Organism: Luteitalea pratensis. Proteins placed by automatic annotation (unreviewed entries).

Member: glutathione gamma-glutamate hydrolase (EC 3.4.19.13); gamma-glutamyltransferase (EC 2.3.2.2). Genes: ywrD_2 (LuPra_00480, A0A143PGD5)
  glutathione + H2O = L-cysteinylglycine + L-glutamate [RHEA:28807]
  an N-terminal (5-L-glutamyl)-[peptide] + an alpha-amino acid = 5-L-glutamyl amino acid + an N-terminal L-alpha-aminoacyl-[peptide] [RHEA:23904]
  an S-substituted glutathione + H2O = an S-substituted L-cysteinylglycine + L-glutamate [RHEA:59468]
Member: glutathione gamma-glutamate hydrolase (EC 3.4.19.13); gamma-glutamyltransferase (EC 2.3.2.2). Genes: ggt_2 (LuPra_01071, A0A143PIH3)
  an S-substituted glutathione + H2O = an S-substituted L-cysteinylglycine + L-glutamate [RHEA:59468]
  an N-terminal (5-L-glutamyl)-[peptide] + an alpha-amino acid = 5-L-glutamyl amino acid + an N-terminal L-alpha-aminoacyl-[peptide] [RHEA:23904]
  glutathione + H2O = L-cysteinylglycine + L-glutamate [RHEA:28807]

Pathway: glutathione metabolism (sulfur metabolism) in Luteitalea pratensis.
